Organism: Hydrogenimonas, genome GCA_003945285.1 (Campylobacterota); 7 of 16 orthologous groups of one pathway present.

- RpoA, DNA-directed RNA polymerase, alpha subunit/40 kD subunit (COG0202): NNO_2015 (BBG66718.1, 337 aa)
- RpoB, DNA-directed RNA polymerase, beta subunit/140 kD subunit (COG0085): NNO_1982 (BBG66685.1, 1386 aa)
- RpoC, DNA-directed RNA polymerase, beta' subunit/160 kD subunit (COG0086): NNO_1981 (BBG66684.1, 1507 aa)
- RpoD, DNA-directed RNA polymerase, sigma subunit (sigma70/sigma32) (COG0568): NNO_1283 (BBG65986.1, 608 aa)
- RpoN, DNA-directed RNA polymerase specialized sigma subunit, sigma54 homolog (COG1508): NNO_0924 (BBG65627.1, 419 aa)
- RpoZ, DNA-directed RNA polymerase, subunit K/omega (COG1758): NNO_1367 (BBG66070.1, 70 aa)
- FliA, DNA-directed RNA polymerase specialized sigma subunit (COG1191): NNO_1725 (BBG66428.1, 225 aa)
Not found in this genome: RpoE (COG1595), RpoE (COG3343), RpoEps (COG5503), RpoF (COG1460), RPB5 (COG2012), RPB7 (COG1095), RPB9 (COG1594), RPB11 (COG1761), RPC10 (COG1996)

Pathway or system: RNA polymerase.
